Organism: Methylophilus rhizosphaerae. Proteins placed by automatic annotation (unreviewed entries).

Sub-pathway: UDP-alpha-D-glucuronate from UDP-alpha-D-glucose
Step 1 of 1: UDP-glucose 6-dehydrogenase (EC 1.1.1.22). Genes: SAMN05192566_0022 (A0A1G8Z0K3)
  UDP-alpha-D-glucose + 2 NAD(+) + H2O = UDP-alpha-D-glucuronate + 2 NADH + 3 H(+) [RHEA:23596]

Pathway: UDP-alpha-D-glucuronate biosynthesis (nucleotide-sugar biosynthesis) in Methylophilus rhizosphaerae.
